GDP-alpha-D-mannose biosynthesis in Yersinia pestis

Class: Nucleotide-sugar biosynthesis. Proteins placed by automatic annotation (unreviewed entries).

Sub-pathway: GDP-alpha-D-mannose from alpha-D-mannose 1-phosphate (GTP route)
Step 1 of 1: mannose-1-phosphate guanylyltransferase (EC 2.7.7.13). Genes: manC (A0A380PFF2), manC (YPO3099, A0A5P8YIF8)
  alpha-D-mannose 1-phosphate + GTP + H(+) = GDP-alpha-D-mannose + diphosphate [RHEA:15229]
